MapMan bin: Solute transport > carrier-mediated transport > DMT superfamily > solute transporter (NIPA)
Species: Physcomitrium patens
Database: MapMan bin assignment (MapMan store resource 542)
Identifier: 24.2.1.4
Parent bin: Solute transport > carrier-mediated transport > DMT superfamily

Genes assigned to this bin (5):
- pp3c23_19140v3.1
- pp3c3_36320v3.1
- pp3c7_50v3.1
- pp3c8_14270v3.1
- pp3c8_3640v3.1
